Organism: Schrenkiella parvula
Source: MapMan bin assignment (PLAZA 5.0)

Genes assigned to this bin (3):
- Sp6g25720
- Sp6g30820
- Sp6g39780

MapMan bin: External stimuli response > pathogen > pattern-triggered immunity (PTI) network > fungal elicitor response > protein kinase (PBL27/RLCK185)
Identifier: 26.9.1.2.3
Parent bin: External stimuli response > pathogen > pattern-triggered immunity (PTI) network > fungal elicitor response
